Organism: Photobacterium gaetbulicola Gung47. Proteins placed by automatic annotation (unreviewed entries).

Sub-pathway: 1-deoxy-D-xylulose 5-phosphate from D-glyceraldehyde 3-phosphate and pyruvate
Step 1 of 1: 1-deoxy-D-xylulose-5-phosphate synthase (EC 2.2.1.7). Genes: dxs (H744_2c3026, A0A0C5WTE8)
  D-glyceraldehyde 3-phosphate + pyruvate + H(+) = 1-deoxy-D-xylulose 5-phosphate + CO2 [RHEA:12605]

Pathway: 1-deoxy-D-xylulose 5-phosphate biosynthesis (metabolic intermediate biosynthesis) in Photobacterium gaetbulicola Gung47.
